Sulfate assimilation in Fusarium tricinctum

Class: Sulfur metabolism. Proteins placed by automatic annotation (unreviewed entries).

Member: adenylyl-sulfate kinase (EC 2.7.1.25). Genes: BKA59DRAFT_305221 (A0A8K0RMX9)
  adenosine 5'-phosphosulfate + ATP = 3'-phosphoadenylyl sulfate + ADP + H(+) [RHEA:24152]
